Basal transcription factors - Prionailurus viverrinus (fishing cat)
KEGG pathway pviv03022
Organism: Prionailurus viverrinus (fishing cat) (Eukaryotes > Animals > Mammals > Carnivora)
Derived from the reference map by orthology, which does not show that the pathway is active here.
Class: Genetic Information Processing > Transcription

[Genes]
  CDK7 (125177170): cyclin-dependent kinase 7 isoform X1 [K02202; EC 2.7.11.22, 2.7.11.23]
  TBPL1 (125165306): TATA box-binding protein-like 1 [K03120]
  TBP (125166231): TATA-box-binding protein [K03120]
  TBPL2 (125168296): LOW QUALITY PROTEIN: TATA box-binding protein-like 2 [K03120]
  GTF2I (125154331): general transcription factor II-I isoform X1 [K03121]
  GTF2A1L (125161885): transcription initiation factor TFIIA large subunit [K03122]
  GTF2A1 (125169080): transcription initiation factor TFIIA large subunit [K03122]
  GTF2A2 (125167598): transcription initiation factor TFIIA small subunit [K03123]
  GTF2B (125173291): transcription initiation factor TFIIB [K03124]
  TAF1 (125157148): transcription initiation factor TFIID subunit 1 isoform X1 [K03125; EC 2.3.1.48, 2.7.11.1]
  TAF12 (125174072): transcription initiation factor TFIID subunit 12 isoform X1 [K03126]
  TAF13 (125174010): transcription initiation factor TFIID subunit 13 [K03127]
  TAF2 (125156298): transcription initiation factor TFIID subunit 2 isoform X1 [K03128]
  TAF4B (125149491): transcription initiation factor TFIID subunit 4B isoform X1 [K03129]
  TAF4 (125161704): transcription initiation factor TFIID subunit 4 [K03129]
  TAF5L (125147711): TAF5-like RNA polymerase II p300/CBP-associated factor-associated factor 65 kDa subunit 5L [K03130]
  TAF5 (125148378): transcription initiation factor TFIID subunit 5 [K03130]
  TAF6 (125153903): transcription initiation factor TFIID subunit 6 [K03131]
  TAF6L (125175971): TAF6-like RNA polymerase II p300/CBP-associated factor-associated factor 65 kDa subunit 6L isoform X1 [K03131]
  TAF7L (125157927): transcription initiation factor TFIID subunit 7-like isoform X1 [K03132]
  TAF7 (125167054): transcription initiation factor TFIID subunit 7 [K03132]
  TAF9B (125157668): transcription initiation factor TFIID subunit 9B isoform X1 [K03133]
  TAF10 (125176252): transcription initiation factor TFIID subunit 10 [K03134]
  TAF11 (125166294): transcription initiation factor TFIID subunit 11 [K03135]
  GTF2E1 (125175423): transcription initiation factor TFIIE subunit alpha [K03136]
  GTF2E2 (125164250): transcription initiation factor TFIIE subunit beta [K03137]
  GTF2F1 (125160255): transcription initiation factor TFIIF subunit alpha [K03138]
  GTF2F2 (125173454): transcription initiation factor TFIIF subunit beta [K03139; EC 5.6.2.-]
  GTF2H1 (125176007): transcription initiation factor TFIIH subunit 1 [K03141]
  125172249: transcription initiation factor TFIIH subunit 2 [K03142]
  GTF2H3 (125149326): transcription initiation factor TFIIH subunit 3 [K03143]
  GTF2H4 (125165424): transcription initiation factor TFIIH subunit 4 [K03144]
  CCNH (125147808): cyclin H [K06634]
  MNAT1 (125167183): CDK-activating kinase assembly factor MAT1 [K10842]
  ERCC3 (125172032): DNA excision repair protein ERCC-3 [K10843; EC 5.6.2.4]
  ERCC2 (125153045): general transcription and DNA repair factor IIH helicase subunit XPD isoform X1 [K10844; EC 5.6.2.3]
  GTF2H5 (125166381): TFIIH basal transcription factor complex TTD-A subunit [K10845]
  TAF9 (125161973): transcription initiation factor TFIID subunit 9 [K14535]
  TAF8 (125166036): transcription initiation factor TFIID subunit 8 [K14649]
  TAF3 (125169534): transcription initiation factor TFIID subunit 3 [K14650]
  TAF15 (125151428): transcription initiation factor TFIID subunit 15 [K14651]
